# Photosynthesis > photophosphorylation > photosystem I > PS-I complex

Organism: Dioscorea dumetorum
Source: MapMan bin assignment (PLAZA 5.0)

Photosynthesis > photophosphorylation > photosystem I > PS-I complex > apoprotein component PsaA (2):
DDU125G0026 DDU643G0071

Photosynthesis > photophosphorylation > photosystem I > PS-I complex > component PsaK (1):
DDU565G0187

Photosynthesis > photophosphorylation > photosystem I > PS-I complex > component PsaL (2):
- DDU441G0013
- DDU739G0139

Photosynthesis > photophosphorylation > photosystem I > PS-I complex > component PsaN (3):
- DDU278G0020
- DDU556G0452
- DDU739G0205

Photosynthesis > photophosphorylation > photosystem I > PS-I complex > component PsaO (1):
DDU739G0293

Photosynthesis > photophosphorylation > photosystem I > PS-I complex > apoprotein component PsaB (2):
DDU125G0026, DDU643G0071

Photosynthesis > photophosphorylation > photosystem I > PS-I complex > component PsaD (1):
DDU693G0886

Photosynthesis > photophosphorylation > photosystem I > PS-I complex > component PsaE (2):
DDU088G0120, DDU689G0467

Photosynthesis > photophosphorylation > photosystem I > PS-I complex > component PsaF (1):
DDU565G0345

Photosynthesis > photophosphorylation > photosystem I > PS-I complex > component PsaG (2):
- DDU501G0028
- DDU473G0169

Photosynthesis > photophosphorylation > photosystem I > PS-I complex > component PsaH (1):
DDU879G0231

Identifier: 1.1.4.2
Parent bin: Photosynthesis > photophosphorylation > photosystem I
Child terms with annotated genes: Photosynthesis > photophosphorylation > photosystem I > PS-I complex > apoprotein component PsaA (2); Photosynthesis > photophosphorylation > photosystem I > PS-I complex > component PsaK (1); Photosynthesis > photophosphorylation > photosystem I > PS-I complex > component PsaL (2); Photosynthesis > photophosphorylation > photosystem I > PS-I complex > component PsaN (3); Photosynthesis > photophosphorylation > photosystem I > PS-I complex > component PsaO (1); Photosynthesis > photophosphorylation > photosystem I > PS-I complex > apoprotein component PsaB (2); Photosynthesis > photophosphorylation > photosystem I > PS-I complex > component PsaD (1); Photosynthesis > photophosphorylation > photosystem I > PS-I complex > component PsaE (2); Photosynthesis > photophosphorylation > photosystem I > PS-I complex > component PsaF (1); Photosynthesis > photophosphorylation > photosystem I > PS-I complex > component PsaG (2); Photosynthesis > photophosphorylation > photosystem I > PS-I complex > component PsaH (1)
